Pathway: Phenylalanine, tyrosine and tryptophan biosynthesis - Pecten maximus (king scallop)
KEGG pathway pmax00400
Organism: Pecten maximus (king scallop) (Eukaryotes > Animals > other Protostomes > Mollusks)
Projected from a reference pathway through KEGG orthologs, so not all of it need apply to this organism.
Class: Metabolism > Amino acid metabolism

Reactions:
- Phenylpyruvate <=> L-Phenylalanine. L-Phenylalanine + 2-Oxoglutarate <=> Phenylpyruvate + L-Glutamate (R00694, EC 2.6.1.1, 2.6.1.5). Catalysed by tyrosine aminotransferase: 117337094; aspartate aminotransferase, cytoplasmic: 117319112, 117339802; aspartate aminotransferase, mitochondrial: 117337198.
- 3-(4-Hydroxyphenyl)pyruvate <=> L-Tyrosine. L-Tyrosine + 2-Oxoglutarate <=> 3-(4-Hydroxyphenyl)pyruvate + L-Glutamate (R00734, EC 2.6.1.1, 2.6.1.5). Catalysed by tyrosine aminotransferase: 117337094; aspartate aminotransferase, cytoplasmic: 117319112, 117339802; aspartate aminotransferase, mitochondrial: 117337198.
- L-Phenylalanine => Phenylpyruvate. L-Phenylalanine + H2O + Oxygen <=> Phenylpyruvate + Ammonia + Hydrogen peroxide (R00689, EC 1.4.3.2). Catalysed by L-amino-acid oxidase: 117321607, 117340737.
- L-Tyrosine => 3-(4-Hydroxyphenyl)pyruvate. L-Tyrosine + H2O + Oxygen <=> 3-(4-Hydroxyphenyl)pyruvate + Ammonia + Hydrogen peroxide (R00729, EC 1.4.3.2). Catalysed by L-amino-acid oxidase: 117321607, 117340737.
